FMN biosynthesis in Hydrocarboniphaga effusa AP103

Class: Cofactor biosynthesis. Proteins placed by automatic annotation (unreviewed entries).

Sub-pathway: FMN from riboflavin (ATP route)
Step 1 of 1: riboflavin kinase (EC 2.7.1.26); FAD synthase (EC 2.7.7.2). Genes: WQQ_32890 (I7ZDD5)
  riboflavin + ATP = FMN + ADP + H(+) [RHEA:14357]
  FMN + ATP + H(+) = FAD + diphosphate [RHEA:17237]
